# signalling > phosphinositides > phosphatidylinositol-4-phosphate 5-kinase

Organism: Physcomitrium patens
Source: MapMan bin assignment (MapMan 3, cosmoss V1.6)

Genes assigned to this bin (8):
Pp1s101_1V6.1, Pp1s101_1V6.2, Pp1s101_1V6.3, Pp1s26_208V6.1, Pp1s311_23V6.1, Pp1s31_309V6.1, Pp1s36_196V6.1, Pp1s65_215V6.1

Identifier: 30.4.1
Parent bin: signalling > phosphinositides
